Pathway: Focal adhesion - Empidonax traillii (willow flycatcher)
KEGG pathway etl04510
Organism: Empidonax traillii (willow flycatcher) (Eukaryotes > Animals > Birds > Passeriformes)
Genes are placed on KEGG's reference pathway by orthology. The organism may not use every step.
Class: Cellular Processes > Cellular community - eukaryotes

Interactions and regulation (reference wiring, genes placed by orthology)
  Key: -> activation, -| inhibition, => induced expression, =| repressed expression, --- binding, -+- dissociation, ..> indirect effect, -/- lost interaction, ... state change.
  THBS1 group (THBS1, THBS4, THBS2, THBS3, LAMC1, LAMB1, LAMA2, LAMA1, FN1, COL1A1, COL1A2, COL4A5, COL4A2, COL4A1, COL4A3, COL4A4, COL6A6, COL6A1, COL6A2, COL6A3, COL9A3, COL9A2, LAMA5, LAMA3, LAMA4, LAMB3, LAMB4, LAMC2, LAMC3, CHAD, RELN, SPP1, VTN, TNR, TNC, IBSP, 114066532 [VWF], 114073615 [COL2A], 114065833 [COL4A], 114069279 [COL9A], 114070608 [COL9A], 114056780 [LAMB2], 114061917 [TN]) -> the complex of ITGB1 group (ITGB1, ITGB3, ITGB4, ITGB5, ITGB6, ITGB8) + ITGA2B group (ITGA2B, ITGA1, ITGA2, ITGA3, ITGA4, ITGA6, ITGAV, ITGA7, ITGA9, ITGA10, 114070862 [ITGA11])
  FLNB/114071946 [FLNA] --- the complex of ITGB1 group + ITGA2B group
  ZYX --- ACTN1; ACTB/ACTG1/114059764 [ACTB_G1]
  ACTN1 --- the complex of ITGB1 group + ITGA2B group
  EMP2 --- ITGB1 group
  ITGB1 group --- CAV1/CAV2/CAV3; PRKCA/PRKCB
  ITGB1 group -> SRC; PTK2
  CAV1/CAV2/CAV3 -> FYN/114071230 [FYN]
  FYN/114071230 [FYN] -> SHC1 group (SHC1, SHC2, SHC3, SHC4) (phosphorylation)
  SHC1 group -> GRB2
  GRB2 -> SOS1/SOS2
  SOS1/SOS2 -> HRAS
  HRAS -> PIK3CD group (PIK3CD, PIK3CB, PIK3CA, PIK3R1, 114062212 [PIK3R1_2_3], 114069500 [PIK3R1_2_3]); RAF1
  PIK3CD group is linked to ILK, PDPK1, AKT3/AKT1 and VAV3/VAV2 via Phosphatidylinositol-3,4,5-trisphosphate
  PDPK1 phosphorylates AKT3/AKT1
  AKT3/AKT1 -| GSK3B (phosphorylation)
  GSK3B -| CTNNB1 (phosphorylation)
  CTNNB1 => CCND1 group (CCND1, CCND2, 114067504 [CCND3], 114071008 [CCND3])
  ILK --- PXN
  ILK phosphorylates AKT3/AKT1
  PXN --- the complex of ITGB1 group + ITGA2B group; VCL; PARVA/PARVB/PARVG
  PXN ..> ACTB/ACTG1/114059764 [ACTB_G1]
  PARVA/PARVB/PARVG --- the complex of ITGB1 group + ITGA2B group; ILK; ACTB/ACTG1/114059764 [ACTB_G1]
  VCL --- ACTN1; TLN1/114069158 [TLN]; ACTB/ACTG1/114059764 [ACTB_G1]
  TLN1/114069158 [TLN] --- the complex of ITGB1 group + ITGA2B group
  VAV3/VAV2 -> RAC1/RAC2/RAC3
  RAC1/RAC2/RAC3 -> PAK1 group (PAK1, PAK2, PAK3, PAK4, PAK5, PAK6, 114054674 [PAK3], 114069844 [PAK3])
  RAC1/RAC2/RAC3 ..> MAPK8/MAPK10/MAPK9 (phosphorylation)
  RAC1/RAC2/RAC3 -> ACTB/ACTG1/114059764 [ACTB_G1] (indirect effect)
  PAK1 group phosphorylates RAF1 and MAP2K1
  PAK1 group -| MYLK group (MYLK, MYLK3, MYLK2, 114070606 [MYLK], 114071985 [MYLK]) (phosphorylation)
  MYLK group -> MYL2 group (MYL2, MYL9, MYL10, MYL12B) (phosphorylation)
  MYL2 group -> ACTB/ACTG1/114059764 [ACTB_G1]
  RAF1 phosphorylates MAP2K1
  MAP2K1 phosphorylates MAPK1
  MAPK1 phosphorylates BCL2
  MAPK8/MAPK10/MAPK9 phosphorylates JUN
  JUN => CCND1 group
  PRKCA/PRKCB -> PTK2 (phosphorylation)
  PTK2 -> PIK3CD group; GRB2
  PTK2 phosphorylates SRC, RASGRF1 and BCAR1
  PTK2 -> SHC1 group; PXN (phosphorylation)
  PTK2 ..> CAPN2
  RASGRF1 -> RHOA
  RHOA -> ROCK1/ROCK2; PIP5K1B/PIP5K1C/114072474 [PIP5K]
  ROCK1/ROCK2 phosphorylates MYL2 group
  ROCK1/ROCK2 -| PPP1CC group (PPP1CC, PPP1CA, PPP1CB, PPP1R12A, PPP1R12B) (phosphorylation)
  PPP1CC group -| MYL2 group (dephosphorylation)
  PIP5K1B/PIP5K1C/114072474 [PIP5K] is linked to VCL and ACTB/ACTG1/114059764 [ACTB_G1] via 1-Phosphatidyl-D-myo-inositol 4,5-bisphosphate
  SRC phosphorylates ARHGAP35/ARHGAP5
  ARHGAP35/ARHGAP5 -| RHOA
  CAPN2 -| TLN1/114069158 [TLN]
  BCAR1 -> CRK/CRKL
  CRK/CRKL -> DOCK1; RAPGEF1; PXN
  RAPGEF1 -> RAP1A/RAP1B
  RAP1A/RAP1B -> MAPK8/MAPK10/MAPK9; BRAF
  BRAF phosphorylates MAP2K1
  DOCK1 -> RAC1/RAC2/RAC3
  PTEN -| PTK2 (dephosphorylation)
  PTEN -| Phosphatidylinositol-3,4,5-trisphosphate (dephosphorylation)
  Phosphatidylinositol-3,4,5-trisphosphate -> ILK; PDPK1; AKT3/AKT1
  CDC42 -> PAK1 group
  CDC42 -> ACTB/ACTG1/114059764 [ACTB_G1]; RAC1/RAC2/RAC3 (indirect effect)
  EGF group (EGF, PDGFA, PDGFB, VEGFA, PGF, VEGFC, VEGFD, PDGFC, PDGFD, IGF1, HGF) -> EGFR group (EGFR, PDGFRA, IGF1R, PDGFRB, FLT1, FLT4, KDR, MET, 114070427 [ERBB2], 114062430 [FLT1])
  EGFR group -> SHC1 group; PTK2; PIK3CD group
  EMP1 --- EGFR group

Genes
  PIP5K1B (114056552): phosphatidylinositol 4-phosphate 5-kinase type-1 beta [K00889; EC 2.7.1.68]
  PIP5K1C (114070570): phosphatidylinositol 4-phosphate 5-kinase type-1 gamma isoform X1 [K00889; EC 2.7.1.68]
  114072474: putative PIP5K1A and PSMD4-like protein [K00889; EC 2.7.1.68]
  MYLK (114058107): myosin light chain kinase, smooth muscle isoform X1 [K00907; EC 2.7.11.18]
  MYLK3 (114060388): myosin light chain kinase 3 isoform X1 [K00907; EC 2.7.11.18]
  MYLK2 (114063040): myosin light chain kinase 2, skeletal/cardiac muscle isoform X1 [K00907; EC 2.7.11.18]
  114070606: myosin light chain kinase 3-like [K00907; EC 2.7.11.18]
  114071985: myosin light chain kinase, smooth muscle-like [K00907; EC 2.7.11.18]
  PIK3CD (114056876): LOW QUALITY PROTEIN: phosphatidylinositol 4,5-bisphosphate 3-kinase catalytic subunit delta isoform [K00922; EC 2.7.1.153]
  PIK3CB (114057709): phosphatidylinositol 4,5-bisphosphate 3-kinase catalytic subunit beta isoform [K00922; EC 2.7.1.153]
  PIK3CA (114062399): phosphatidylinositol 4,5-bisphosphate 3-kinase catalytic subunit alpha isoform [K00922; EC 2.7.1.153]
  PTEN (114069647): phosphatidylinositol 3,4,5-trisphosphate 3-phosphatase and dual-specificity protein phosphatase PTEN [K01110; EC 3.1.3.16, 3.1.3.48, 3.1.3.67]
  CTNNB1 (114065619): catenin beta 1 [K02105]
  BCL2 (114065315): apoptosis regulator Bcl-2 [K02161]
  PIK3R1 (114056772): phosphatidylinositol 3-kinase regulatory subunit alpha isoform X1 [K02649]
  114062212: phosphatidylinositol 3-kinase regulatory subunit gamma isoform X1 [K02649]
  114069500: phosphatidylinositol 3-kinase regulatory subunit beta-like [K02649]
  PRKCA (114060678): protein kinase C alpha type isoform X1 [K02677; EC 2.7.11.13]
  HRAS (114064818): GTPase HRas [K02833]
  GSK3B (114055112): glycogen synthase kinase-3 beta isoform X1 [K03083; EC 2.7.11.26]
  SOS1 (114060067): son of sevenless homolog 1 isoform X1 [K03099]
  SOS2 (114070305): son of sevenless homolog 2 [K03099]
  CAPN2 (114073709): calpain-2 [K03853; EC 3.4.22.53]
  114066532: von Willebrand factor [K03900]
  RASGRF1 (114069602): Ras-specific guanine nucleotide-releasing factor 1 [K04349]
  RAP1A (114063112): Ras-related protein Rap-1A [K04353]
  EGF (114062174): pro-epidermal growth factor isoform X1 [K04357]
  PDGFA (114054750): platelet-derived growth factor subunit A isoform X1 [K04359]
  EGFR (114057239): epidermal growth factor receptor isoform X1 [K04361; EC 2.7.10.1]
  PDGFRA (114058301): platelet-derived growth factor receptor alpha [K04363; EC 2.7.10.1]
  GRB2 (114063378): growth factor receptor-bound protein 2 [K04364]
  BRAF (114056183): serine/threonine-protein kinase B-raf [K04365; EC 2.7.11.1]
  RAF1 (114059216): RAF proto-oncogene serine/threonine-protein kinase isoform X1 [K04366; EC 2.7.11.1]
  MAP2K1 (114055284): dual specificity mitogen-activated protein kinase kinase 1 [K04368; EC 2.7.12.2]
  MAPK1 (114061800): mitogen-activated protein kinase 1 [K04371; EC 2.7.11.24]
  RAC1 (114065927): ras-related C3 botulinum toxin substrate 1 isoform X1 [K04392]
  CDC42 (114066848): cell division control protein 42 homolog isoform X1 [K04393]
  PAK1 (114065462): serine/threonine-protein kinase PAK 1 [K04409; EC 2.7.11.1]
  PAK2 (114070521): serine/threonine-protein kinase PAK 2 [K04410; EC 2.7.11.1]
  114071946: filamin-A [K04437]
  CRK (114060458): adapter molecule crk isoform X1 [K04438]
  CRKL (114061504): crk-like protein isoform X1 [K04438]
  MAPK8 (114054718): mitogen-activated protein kinase 8 isoform X1 [K04440; EC 2.7.11.24]
  MAPK10 (114059149): mitogen-activated protein kinase 10 isoform X1 [K04440; EC 2.7.11.24]
  MAPK9 (114065198): mitogen-activated protein kinase 9 isoform X1 [K04440; EC 2.7.11.24]
  JUN (114055179): transcription factor AP-1 [K04448]
  AKT3 (114059171): RAC-gamma serine/threonine-protein kinase [K04456; EC 2.7.11.1]
  AKT1 (114066717): RAC-alpha serine/threonine-protein kinase isoform X1 [K04456; EC 2.7.11.1]
  CCND1 (114067926): G1/S-specific cyclin-D1 isoform X1 [K04503]
  RHOA (114058660): transforming protein RhoA [K04513]
  ROCK1 (114056505): rho-associated protein kinase 1 isoform X1 [K04514; EC 2.7.11.39]
  THBS4 (114056830): thrombospondin-4 isoform X1 [K04659]
  THBS2 (114067663): thrombospondin-2 [K04659]
  THBS3 (114073186): thrombospondin-3 isoform X1 [K04659]
  XIAP (114064797): E3 ubiquitin-protein ligase XIAP isoform X1 [K04725; EC 2.3.2.27]
  114070427: receptor tyrosine-protein kinase erbB-2-like [K05083; EC 2.7.10.1]
  IGF1R (114054644): insulin-like growth factor 1 receptor [K05087; EC 2.7.10.1]
  PDGFRB (114063193): platelet-derived growth factor receptor beta [K05089; EC 2.7.10.1]
  114062430: FMS-like tyrosine kinase 1 [K05096; EC 2.7.10.1]
  FLT1 (114067520): FMS-like tyrosine kinase 1 [K05096; EC 2.7.10.1]
  FLT4 (114063191): FMS-like tyrosine kinase 4 [K05097; EC 2.7.10.1]
  KDR (114058319): kinase insert domain protein receptor [K05098; EC 2.7.10.1]
  MET (114062356): proto-oncogene tyrosine-protein kinase Met [K05099; EC 2.7.10.1]
  VEGFA (114059331): vascular endothelial growth factor A [K05448]
  VEGFC (114064933): vascular endothelial growth factor C/D [K05449]
  VEGFD (114066572): vascular endothelial growth factor C/D [K05449]
  PDGFC (114057056): platelet-derived growth factor C [K05450]
  PDGFD (114065863): platelet-derived growth factor D isoform X1 [K05450]
  IGF1 (114056148): insulin-like growth factor I isoform X1 [K05459]
  HGF (114058724): hepatocyte growth factor [K05460]
  LAMC1 (114061929): laminin, gamma 1 [K05635]
  LAMB1 (114060556): laminin, beta 1 [K05636]
  LAMA2 (114055925): laminin subunit alpha-2 [K05637]
  LAMA1 (114056678): laminin subunit alpha-1 [K05637]
  114059764: actin, cytoplasmic type 5 [K05692]
  ACTB (114060184): actin, cytoplasmic 1 [K05692]
  ACTG1 (114068207): actin, cytoplasmic 2 [K05692]
  ACTN1 (114061337): alpha-actinin-1 isoform X1 [K05699]
  VCL (114063678): vinculin isoform X1 [K05700]
  FYN (114062026): tyrosine-protein kinase Fyn isoform X1 [K05703; EC 2.7.10.2]
  114071230: proto-oncogene tyrosine-protein kinase Yrk [K05703; EC 2.7.10.2]
  SRC (114058090): proto-oncogene tyrosine-protein kinase Src isoform X1 [K05704; EC 2.7.10.2]
  FN1 (114060672): fibronectin isoform X1 [K05717]
  ITGB1 (114059485): integrin beta-1 isoform X1 [K05719]
  PTK2 (114061597): focal adhesion kinase 1 isoform X1 [K05725; EC 2.7.10.2]
  BCAR1 (114069815): breast cancer anti-estrogen resistance protein 1 isoform X1 [K05726]
  VAV3 (114055870): guanine nucleotide exchange factor VAV3 isoform X1 [K05730]
  VAV2 (114059103): guanine nucleotide exchange factor VAV2 isoform X1 [K05730]
  ARHGAP35 (114071940): rho GTPase-activating protein 35 [K05732]
  114054674: serine/threonine-protein kinase PAK 3-like [K05733; EC 2.7.11.1]
  PAK3 (114059678): serine/threonine-protein kinase PAK 3 [K05733; EC 2.7.11.1]
  114069844: cyclin-dependent kinase 11B-like [K05733; EC 2.7.11.1]
  PAK4 (114071414): serine/threonine-protein kinase PAK 4 isoform X1 [K05734; EC 2.7.11.1]
  PAK6 (114067942): serine/threonine-protein kinase PAK 6 [K05735; EC 2.7.11.1]
  PAK5 (114057360): serine/threonine-protein kinase PAK 5 isoform X1 [K05736; EC 2.7.11.1]
  PXN (114056612): paxillin [K05760]
  COL1A1 (114069045): collagen alpha-1(I) chain [K06236]
  COL1A2 (114072794): collagen alpha-2(I) chain [K06236]
  COL4A5 (114059691): collagen alpha-5(IV) chain isoform X1 [K06237]
  COL4A2 (114059817): collagen alpha-2(IV) chain [K06237]
  COL4A1 (114059824): collagen alpha-1(IV) chain [K06237]
  114065833: collagen alpha-6(IV) chain-like [K06237]
  COL4A3 (114066308): collagen alpha-3(IV) chain [K06237]
  COL4A4 (114068748): collagen alpha-4(IV) chain [K06237]
  COL6A6 (114064280): collagen alpha-6(VI) chain [K06238]
  COL6A1 (114068090): collagen alpha-1(VI) chain [K06238]
  COL6A2 (114068099): collagen alpha-2(VI) chain isoform X1 [K06238]
  COL6A3 (114069880): collagen alpha-3(VI) chain [K06238]
  LAMA5 (114056424): laminin, alpha 3/5 [K06240]
  LAMA3 (114059290): laminin, alpha 3/5 [K06240]
  LAMA4 (114062023): laminin, alpha 4 [K06241]
  114056780: laminin subunit beta-2-like isoform X1 [K06243]
  LAMB3 (114063118): laminin, beta 3 [K06244]
  LAMB4 (114060563): laminin, beta 4 [K06245]
  LAMC2 (114066111): laminin, gamma 2 [K06246]
  LAMC3 (114054574): laminin, gamma 3 [K06247]
  CHAD (114055955): chondroadherin [K06248]
  RELN (114059575): reelin [K06249; EC 3.4.21.-]
  SPP1 (114057736): secreted phosphoprotein 1 [K06250]
  VTN (114060491): vitronectin [K06251]
  114061917: tenascin [K06252]
  TNR (114061930): tenascin [K06252]
  TNC (114064024): tenascin [K06252]
  IBSP (114057735): integrin binding sialoprotein [K06253]
  PPP1CC (114055006): serine/threonine-protein phosphatase PP1-gamma catalytic subunit [K06269; EC 3.1.3.16]
  PPP1CA (114063365): serine/threonine-protein phosphatase PP1-alpha catalytic subunit [K06269; EC 3.1.3.16]
  PPP1CB (114064849): serine/threonine-protein phosphatase PP1-beta catalytic subunit [K06269; EC 3.1.3.16]
  PPP1R12A (114063665): protein phosphatase 1 regulatory subunit 12A isoform X1 [K06270]
  114069158: talin-2 isoform X1 [K06271]
  TLN1 (114070059): talin-1 [K06271]
  ILK (114069902): integrin-linked kinase [K06272; EC 2.7.11.1]
  ZYX (114065695): LOW QUALITY PROTEIN: zyxin [K06273]
  PARVA (114056528): parvin [K06275]
  PARVB (114064562): parvin [K06275]
  PARVG (114064568): parvin [K06275]
  PDPK1 (114061437): 3-phosphoinositide-dependent protein kinase 1 isoform X1 [K06276; EC 2.7.11.1]
  RAPGEF1 (114073801): rap guanine nucleotide exchange factor 1 isoform X1 [K06277]
  CAV1 (114062362): caveolin-1 [K06278]
  SHC1 (114068431): SHC-transforming protein 1 [K06279]
  ITGA2B (114071998): integrin alpha-IIb [K06476]
  ITGA1 (114072612): integrin alpha-1 isoform X1 [K06480]
  ITGA2 (114072581): integrin alpha-2 isoform X1 [K06481]
  ITGA3 (114069038): integrin alpha-3 [K06482]
  ITGA4 (114055780): integrin alpha-4 [K06483]
  ITGA6 (114054920): integrin alpha-6 isoform X1 [K06485]
  ITGAV (114059422): integrin alpha-V [K06487]
  ITGB3 (114066945): integrin beta-3 isoform X1 [K06493]
  ITGB4 (114063396): integrin beta-4 isoform X1 [K06525]
  ITGA7 (114070096): integrin alpha-7 [K06583]
  ITGA9 (114066138): integrin alpha-9 [K06585]
  ITGA10 (114072101): integrin alpha-10 [K06586]
  114070862: integrin alpha-11-like [K06587]
  ITGB5 (114058115): integrin beta-5 [K06588]
  ITGB6 (114054917): integrin beta-6 [K06589]
  ITGB8 (114054615): integrin beta-8 isoform X1 [K06591]
  RAP1B (114062143): Ras-related protein Rap-1B [K07836]
  RAC2 (114055413): ras-related C3 botulinum toxin substrate 2 [K07860]
  RAC3 (114060329): ras-related C3 botulinum toxin substrate 3 isoform X1 [K07861]
  COL9A3 (114056393): collagen alpha-3(IX) chain [K08131]
  114069279: collagen alpha-2(IX) chain-like [K08131]
  114070608: collagen alpha-1(IX) chain-like [K08131]
  COL9A2 (114071538): collagen alpha-2(IX) chain [K08131]
  CCND2 (114067087): G1/S-specific cyclin-D2 [K10151]
  114067504: G1/S-specific cyclin-D3-like isoform X1 [K10152]
  114071008: G1/S-specific cyclin-D3-like [K10152]
  MYL2 (114062679): myosin regulatory light chain 2, ventricular/cardiac muscle isoform [K10351]
  PPP1R12B (114064784): protein phosphatase 1 regulatory subunit 12B isoform X1 [K12329]
  MYL9 (114059723): myosin regulatory light polypeptide 9 [K12755]
  MYL10 (114056697): myosin regulatory light chain 10 isoform X1 [K12756]
  MYL12B (114058741): myosin regulatory light chain 12B isoform X1 [K12757]
  CAV2 (114062359): caveolin-2 [K12958]
  CAV3 (114071677): caveolin-3 isoform X1 [K12959]
  DOCK1 (114065397): dedicator of cytokinesis protein 1 isoform X1 [K13708]
  ARHGAP5 (114055056): rho GTPase-activating protein 5 isoform X1 [K13709]
  BIRC2 (114067044): baculoviral IAP repeat-containing protein 2/3 [K16060]
  THBS1 (114063733): thrombospondin-1 [K16857]
  PGF (114056008): placenta growth factor [K16859]
  PDGFB (114055364): platelet-derived growth factor subunit B [K17386]
  ROCK2 (114061910): rho-associated protein kinase 2 isoform X1 [K17388; EC 2.7.11.39]
  SHC2 (114066416): SHC-transforming protein 2 isoform X1 [K17447]
  SHC3 (114061143): SHC-transforming protein 3 isoform X1 [K17448]
  SHC4 (114059944): SHC-transforming protein 4 [K17449]
  PRKCB (114064309): classical protein kinase C beta type [K19662; EC 2.7.11.13]
  114073615: collagen type II alpha [K19719]
  EMP1 (114062451): epithelial membrane protein 1 [K26255]
  EMP2 (114058475): epithelial membrane protein 2 [K26256]
  FLNB (114057964): filamin-B [K27392]
